Pathway: D-Amino acid metabolism - Bacillus thuringiensis serovar konkukian 97-27
KEGG pathway btk00470
Organism: Bacillus thuringiensis serovar konkukian 97-27 (Prokaryotes > Bacteria > Bacilli > Bacillus)
Derived from the reference map by orthology, which does not show that the pathway is active here.
Class: Metabolism > Metabolism of other amino acids

[Reactions]
D-Ornithine <=> 5-Amino-2-oxopentanoic acid. D-Ornithine + 2-Oxo acid <=> 5-Amino-2-oxopentanoic acid + D-Amino acid (R02459, EC 2.6.1.21). Catalysed by D-alanine transaminase: daaA (BT9727_2039), dat (BT9727_4914).
D-Arginine <=> 5-Guanidino-2-oxopentanoate. D-Arginine + 2-Oxo acid <=> 5-Guanidino-2-oxopentanoate + D-Amino acid (R02924, EC 2.6.1.21). Catalysed by D-alanine transaminase: daaA, dat.
L-Arginine <=> D-Arginine (R00567, EC 5.1.1.10). Catalysed by amino-acid racemase: racD (BT9727_2007), BT9727_4485.
L-Alanine <=> D-Alanine (R00401, EC 5.1.1.1). Catalysed by alanine racemase: alr (BT9727_0224), dal (BT9727_1894).
D-Alanine <=> Pyruvate. D-Alanine + 2-Oxoglutarate <=> Pyruvate + D-Glutamate (R01148, EC 2.6.1.21). Catalysed by D-alanine transaminase: daaA, dat.
D-Alanine => D-Alanyl-D-alanine. ATP + 2 D-Alanine <=> ADP + Orthophosphate + D-Alanyl-D-alanine (R01150, EC 6.3.2.4). Catalysed by D-alanine-D-alanine ligase: ddl (BT9727_0217), ddlB (BT9727_2390).
D-Alanine <=> Pyruvate. D-Amino acid + Pyruvate <=> 2-Oxo acid + D-Alanine (R01344, EC 2.6.1.21). Catalysed by D-alanine transaminase: daaA, dat.
D-Alanine => O-D-Alanyl-poly(ribitol phosphate). ATP + D-Alanine + Poly(ribitol phosphate) <=> AMP + Diphosphate + O-D-Alanyl-poly(ribitol phosphate) (R02718, EC 6.1.1.13). Catalysed by D-alanine--poly(phosphoribitol) ligase subunit 1: dltA (BT9727_1259); D-alanine--poly(phosphoribitol) ligase subunit 2: dltC (BT9727_1257).
L-Aspartate <=> D-Aspartate (R00491, EC 5.1.1.13). Catalysed by aspartate racemase: asp (BT9727_2422).
L-Glutamine <=> D-Glutamine (R00579, EC 5.1.1.10). Catalysed by amino-acid racemase: racD, BT9727_4485.
D-Glutamine => D-Glutamate. D-Glutamine + H2O <=> D-Glutamate + Ammonia (R01579, EC 3.5.1.2). Catalysed by glutaminase: glsA (BT9727_0414), BT9727_2907; phosphoribosylformylglycinamidine synthase subunit PurQ / glutaminase: purQ (BT9727_0265).
D-Glutamate => UDP-N-acetylmuramoyl-L-alanyl-D-glutamate. ATP + UDP-N-acetylmuramoyl-L-alanine + D-Glutamate <=> ADP + Orthophosphate + UDP-N-acetylmuramoyl-L-alanyl-D-glutamate (R02783, EC 6.3.2.9). Catalysed by UDP-N-acetylmuramoylalanine--D-glutamate ligase: murD (BT9727_3654).
N-Acetyl-D-glutamate <=> N-Acetyl-L-glutamate (R13097, EC 5.1.1.25). Catalysed by L-Ala-D/L-Glu epimerase / N-acetyl-D-glutamate racemase: ykfB (BT9727_2610).
L-Glutamate <=> D-Glutamate (R00260, EC 5.1.1.3). Catalysed by glutamate racemase: racE (BT9727_0755), murI (BT9727_4220).
L-Serine <=> D-Serine (R00589, EC 5.1.1.10). Catalysed by amino-acid racemase: racD, BT9727_4485.
D-Serine <=> Pyruvate. D-Serine <=> Pyruvate + Ammonia (R00221, EC 4.3.1.18). Catalysed by D-serine dehydratase: dsdA (BT9727_1631).
L-Ornithine <=> D-Ornithine (R00672, EC 5.1.1.10). Catalysed by amino-acid racemase: racD, BT9727_4485.
D-Phenylalanine <=> Phenylpyruvate. D-Phenylalanine + 2-Oxoglutarate <=> Phenylpyruvate + D-Glutamate (R01582, EC 2.6.1.21). Catalysed by D-alanine transaminase: daaA, dat.
L-Cysteine <=> D-Cysteine (R00903, EC 5.1.1.10). Catalysed by amino-acid racemase: racD, BT9727_4485.
D-Cysteine => Pyruvate. D-Cysteine + H2O <=> Hydrogen sulfide + Ammonia + Pyruvate (R01874, EC 4.4.1.15). Catalysed by D-cysteine desulfhydrase: BT9727_2992.
L-Proline <=> D-Proline (R01255, EC 5.1.1.4). Catalysed by proline racemase: prdF (BT9727_0799), BT9727_2594.
LL-2,6-Diaminoheptanedioate <=> meso-2,6-Diaminoheptanedioate (R02735, EC 5.1.1.7). Catalysed by diaminopimelate epimerase: dapF (BT9727_4647).
meso-2,6-Diaminoheptanedioate => L-Lysine. meso-2,6-Diaminoheptanedioate <=> L-Lysine + CO2 (R00451, EC 4.1.1.20). Catalysed by diaminopimelate decarboxylase: lysA (BT9727_1302).
L-Lysine <=> D-Lysine (R00460, EC 5.1.1.10). Catalysed by amino-acid racemase: racD, BT9727_4485.
D-Lysine => 6-Amino-2-oxohexanoate. D-Lysine + 2-Oxo acid <=> 6-Amino-2-oxohexanoate + D-Amino acid (R02851, EC 2.6.1.21). Catalysed by D-alanine transaminase: daaA, dat.

[Compounds on the reference map, across all species]
Pyruvate; L-Glutamate; 2-Oxoglutarate; Oxaloacetate; Glycine; L-Alanine; L-Lysine; L-Aspartate; L-Arginine; L-Glutamine; L-Serine; L-Methionine; L-Ornithine; L-Phenylalanine; Acetaldehyde; L-Cysteine; D-Alanine; Putrescine; L-Histidine; L-Proline; Phenylpyruvate; L-Threonine; D-Glutamate; D-Aspartate; 5-Aminopentanoate; 2,5-Dioxopentanoate; D-Ornithine; N-Acetyl-L-glutamate; LL-2,6-Diaminoheptanedioate; meso-2,6-Diaminoheptanedioate; UDP-N-acetylmuramoyl-L-alanyl-D-glutamate; D-Lysine; D-Serine; D-Proline; D-Arginine; D-Cysteine; D-Glutamine; D-Threonine; D-Methionine; D-Alanyl-D-alanine; 5-Amino-2-oxopentanoic acid; Hydroxyproline; 4-Methylthio-2-oxobutanoic acid; Bacitracin; Cadaverine; D-Lombricine; 5-Oxo-D-proline; D-Phenylalanine; N-Phospho-D-lombricine; 6-Amino-2-oxohexanoate; 2-Amino-4-oxopentanoic acid; cis-4-Hydroxy-D-proline; 1-Pyrroline-2-carboxylate; 5-Guanidino-2-oxopentanoate; 5-D-Glutamyl-D-glutamyl-peptide; (2R,4S)-2,4-Diaminopentanoate; O-D-Alanyl-poly(ribitol phosphate); 1-Pyrroline-4-hydroxy-2-carboxylate; D-Alanyl-alanyl-poly(glycerolphosphate); (2R,5S)-2,5-Diaminohexanoate; N-Acetyl-D-phenylalanine; 2-Amino-5-oxohexanoate; Linatine; 2-Oxo-4-hydroxy-5-aminovalerate; Pyrrole-2-carboxylate; D-Histidine; Staphylopine; (2S)-2-Amino-4-{[(1R)-1-carboxy-2-(1H-imidazol-4-yl)ethyl]amino}butanoate; N-Acetyl-D-glutamate

[Related pathways]
Glycolysis / Gluconeogenesis; Citrate cycle (TCA cycle); Alanine, aspartate and glutamate metabolism; Glycine, serine and threonine metabolism; Cysteine and methionine metabolism; Lysine biosynthesis; Lysine degradation; Arginine and proline metabolism; Histidine metabolism; Phenylalanine metabolism; Peptidoglycan biosynthesis; Pyruvate metabolism
